A KEGG organism pathway
Organism: Sphingomonas abietis (Prokaryotes > Bacteria > Alphaproteobacteria > Sphingomonas)
Derived from the reference map by orthology, which does not show that the pathway is active here.

Reaction sequence 1:
(1) D-Fructose 6-phosphate <=> D-Mannose 6-phosphate. D-Mannose 6-phosphate <=> D-Fructose 6-phosphate (R00772, EC 5.3.1.8). Catalysed by mannose-6-phosphate isomerase: PBT88_02625; mannose-1-phosphate guanylyltransferase / mannose-6-phosphate isomerase: PBT88_20260.
(2) D-Mannose 6-phosphate <=> D-Mannose 1-phosphate (R01818, EC 5.4.2.8). Catalysed by phosphomannomutase: PBT88_01110.
(3) D-Mannose 1-phosphate => GDP-mannose. GTP + D-Mannose 1-phosphate <=> Diphosphate + GDP-mannose (R00885, EC 2.7.7.13). Catalysed by mannose-1-phosphate guanylyltransferase: PBT88_17355; mannose-1-phosphate guanylyltransferase / mannose-6-phosphate isomerase: PBT88_20260.

Reaction sequence 2:
(1) GDP-mannose => GDP-4-dehydro-6-deoxy-D-mannose. GDP-mannose <=> GDP-4-dehydro-6-deoxy-D-mannose + H2O (R00888, EC 4.2.1.47). Catalysed by GDPmannose 4,6-dehydratase: gmd (PBT88_20240).
(2) GDP-4-dehydro-6-deoxy-D-mannose => GDP-6-deoxy-D-talose. GDP-6-deoxy-D-talose + NAD+ <=> GDP-4-dehydro-6-deoxy-D-mannose + NADH + H+ (R03396, EC 1.1.1.135). Catalysed by GDP-6-deoxy-D-talose 4-dehydrogenase: PBT88_20245. Alternatively: GDP-6-deoxy-D-talose + NADP+ <=> GDP-4-dehydro-6-deoxy-D-mannose + NADPH + H+ (R03398, EC 1.1.1.135). Catalysed by GDP-6-deoxy-D-talose 4-dehydrogenase: PBT88_20245.

Further reactions:
- D-Fructose => D-Fructose 6-phosphate. ATP + D-Fructose <=> ADP + D-Fructose 6-phosphate (R00760, EC 2.7.1.4). Catalysed by fructokinase: PBT88_13910, PBT88_18290.
- D-Fructose 1,6-bisphosphate => D-Fructose 6-phosphate. D-Fructose 1,6-bisphosphate + H2O <=> D-Fructose 6-phosphate + Orthophosphate (R00762, EC 3.1.3.11). Catalysed by fructose-1,6-bisphosphatase II / sedoheptulose-1,7-bisphosphatase: glpX (PBT88_01250).
- D-Fructose 1,6-bisphosphate <=> D-Glyceraldehyde 3-phosphate. D-Fructose 1,6-bisphosphate <=> Glycerone phosphate + D-Glyceraldehyde 3-phosphate (R01068, EC 4.1.2.13). Catalysed by fructose-bisphosphate aldolase, class I: PBT88_05770.
- D-Glyceraldehyde 3-phosphate <=> Glycerone phosphate (R01015, EC 5.3.1.1). Catalysed by triosephosphate isomerase (TIM): tpiA (PBT88_06000).
- D-Fructose 1-phosphate <=> Glycerone phosphate + D-Glyceraldehyde (R02568, EC 4.1.2.13). Catalysed by fructose-bisphosphate aldolase, class I: PBT88_05770.
- D-Mannose => D-Mannose 6-phosphate. Protein N(pi)-phospho-L-histidine + D-Mannose <=> Protein histidine + D-Mannose 6-phosphate (R02630, EC 2.7.1.191). Catalysed by mannose PTS system EIIA component: PBT88_08520.
- L-Rhamnofuranose => L-Rhamnono-1,4-lactone. L-Rhamnofuranose + NAD+ <=> L-Rhamnono-1,4-lactone + NADH + H+ (R03942, EC 1.1.1.173). Catalysed by L-rhamnose 1-dehydrogenase: PBT88_17560.
- L-Rhamnonate => 2-Dehydro-3-deoxy-L-rhamnonate. L-Rhamnonate <=> 2-Dehydro-3-deoxy-L-rhamnonate + H2O (R03774, EC 4.2.1.90). Catalysed by L-rhamnonate dehydratase: rhmD (PBT88_17550).
- 2-Dehydro-3-deoxy-L-rhamnonate => 2,4-Diketo-3-deoxy-L-fuconate. 2-Dehydro-3-deoxy-L-rhamnonate + NAD+ <=> 2,4-Diketo-3-deoxy-L-fuconate + NADH + H+ (R11339, EC 1.1.1.401). Catalysed by 2-dehydro-3-deoxy-L-rhamnonate dehydrogenase (NAD+): PBT88_17540.
- 2,4-Diketo-3-deoxy-L-fuconate => (S)-Lactate. 2,4-Diketo-3-deoxy-L-fuconate + H2O <=> (S)-Lactate + Pyruvate (R10691, EC 3.7.1.26). Catalysed by 2,4-didehydro-3-deoxy-L-rhamnonate hydrolase: PBT88_17545.
- D-Allose 6-phosphate <=> D-Allulose 6-phosphate (R09030, EC 5.3.1.6). Catalysed by ribose 5-phosphate isomerase B: rpiB (PBT88_05170).
- L-Fucose => L-Fucono-1,5-lactone. L-Fucose + NAD+ <=> L-Fucono-1,5-lactone + NADH + H+ (R08926, EC 1.1.1.122). Catalysed by D-threo-aldose 1-dehydrogenase: PBT88_16575.
- L-Rhamnose => L-Rhamnono-1,4-lactone. L-Rhamnose + NADP+ <=> L-Rhamnono-1,4-lactone + NADPH + H+ (R10788, EC 1.1.1.377, 1.1.1.378). Catalysed by L-rhamnose 1-dehydrogenase: PBT88_17560.
- L-Rhamnose => L-Rhamnono-1,4-lactone. L-Rhamnose + NAD+ <=> L-Rhamnono-1,4-lactone + NADH + H+ (R10995, EC 1.1.1.378). Catalysed by L-rhamnose 1-dehydrogenase: PBT88_17560.
- D-Mannitol 1-phosphate <=> Mannitol. D-Mannitol 1-phosphate + H2O <=> Mannitol + Orthophosphate (R02167, EC 3.1.3.22). Catalysed by mannitol-1-/sugar-/sorbitol-6-phosphatase: PBT88_09150.

Name of this pathway: Fructose and mannose metabolism - Sphingomonas abietis
KEGG pathway sabi00051
Class: Metabolism > Carbohydrate metabolism

Modules complete in this genome:
- GDP-Man biosynthesis, Fru-6P => GDP-Man (M01000)
- GDP-6-deoxy-Tal biosynthesis, GDP-Man => GDP-6-deoxy-Tal (M01019)
